MapMan bin: Cell cycle organisation > mitosis and meiosis > meiotic recombination > meiotic crossover > class I interference-sensitive crossover pathway > DNA helicase (RCK/MER3)
Species: Aegilops tauschii
Database: MapMan bin assignment (PLAZA 5.0)
Identifier: 13.3.5.5.1.1
Parent bin: Cell cycle organisation > mitosis and meiosis > meiotic recombination > meiotic crossover > class I interference-sensitive crossover pathway

Genes assigned to this bin (1):
- AET4Gv20449100
